Thiamine metabolism - Lodderomyces elongisporus
KEGG pathway lel00730
Organism: Lodderomyces elongisporus (Eukaryotes > Fungi > Ascomycetes > Pichiomycetes)
The steps and any description are KEGG's general ones. This genome's genes are matched to them by orthology.
Class: Metabolism > Metabolism of cofactors and vitamins

Thiamine biosynthesis, pyridoxal-5P => TMP/thiamine/TPP (module M00898, partly present)
1. Glycine + NAD+ => ADP-5-ethyl-4-methylthiazole-2-carboxylate. NAD+ + Glycine + [Protein]-L-cysteine <=> ADP-5-ethyl-4-methylthiazole-2-carboxylate + Nicotinamide + [Protein]-dehydroalanine + 3 H2O (R10685, EC 2.4.2.60). Catalysed by cysteine-dependent adenosine diphosphate thiazole synthase: THI4 (PVL30_003709).
2. ADP-5-ethyl-4-methylthiazole-2-carboxylate => 2-(2-Carboxy-4-methylthiazol-5-yl)ethyl phosphate. Reaction R10711. No gene is listed for this step.
3. New starting compound: Pyridoxal phosphate => 4-Amino-2-methyl-5-(phosphooxymethyl)pyrimidine. Reaction R10686. No gene is listed for this step.
4. 4-Amino-2-methyl-5-(phosphooxymethyl)pyrimidine => 4-Amino-5-hydroxymethyl-2-methylpyrimidine diphosphate. ATP + 4-Amino-2-methyl-5-(phosphooxymethyl)pyrimidine <=> ADP + 4-Amino-5-hydroxymethyl-2-methylpyrimidine diphosphate (R04509, EC 2.7.4.7). Catalysed by hydroxymethylpyrimidine/phosphomethylpyrimidine kinase / thiaminase: THI20 (PVL30_001292).
5. 4-Amino-5-hydroxymethyl-2-methylpyrimidine diphosphate + 2-(2-Carboxy-4-methylthiazol-5-yl)ethyl phosphate => Thiamin monophosphate. 4-Amino-5-hydroxymethyl-2-methylpyrimidine diphosphate + 2-(2-Carboxy-4-methylthiazol-5-yl)ethyl phosphate <=> Thiamin monophosphate + Diphosphate + CO2 (R10712, EC 2.5.1.3). Catalysed by thiamine-phosphate diphosphorylase / hydroxyethylthiazole kinase: THI6 (PVL30_001977).
6. Thiamin monophosphate => Thiamine. Thiamin monophosphate + H2O <=> Thiamine + Orthophosphate (R02135, EC 3.1.3.1, 3.1.3.2). Catalysed by alkaline phosphatase: PHO8_1 (PVL30_000322), PHO8_2 (PVL30_000324); acid phosphatase: PHO5_1 (PVL30_000119); low molecular weight phosphotyrosine protein phosphatase: stp1 (PVL30_000369).
7. Thiamine => Thiamin diphosphate. ATP + Thiamine <=> AMP + Thiamin diphosphate (R00619, EC 2.7.6.2). Catalysed by thiamine pyrophosphokinase: THI80 (PVL30_004691).

Further reactions
- 5-(2-Hydroxyethyl)-4-methylthiazole => 4-Methyl-5-(2-phosphooxyethyl)thiazole. ATP + 5-(2-Hydroxyethyl)-4-methylthiazole <=> ADP + 4-Methyl-5-(2-phosphooxyethyl)thiazole (R04448, EC 2.7.1.50). Catalysed by thiamine-phosphate diphosphorylase / hydroxyethylthiazole kinase: THI6.
- 4-Amino-5-hydroxymethyl-2-methylpyrimidine => 4-Amino-2-methyl-5-(phosphooxymethyl)pyrimidine. ATP + 4-Amino-5-hydroxymethyl-2-methylpyrimidine <=> ADP + 4-Amino-2-methyl-5-(phosphooxymethyl)pyrimidine (R03471, EC 2.7.1.49). Catalysed by hydroxymethylpyrimidine/phosphomethylpyrimidine kinase / thiaminase: THI20.
- 4-Amino-5-hydroxymethyl-2-methylpyrimidine diphosphate + 4-Methyl-5-(2-phosphooxyethyl)thiazole => Thiamin monophosphate. 4-Amino-5-hydroxymethyl-2-methylpyrimidine diphosphate + 4-Methyl-5-(2-phosphooxyethyl)thiazole <=> Diphosphate + Thiamin monophosphate (R03223, EC 2.5.1.3). Catalysed by thiamine-phosphate diphosphorylase / hydroxyethylthiazole kinase: THI6.
- Thiamin diphosphate => Thiamin triphosphate. Thiamin diphosphate + ADP <=> Thiamin triphosphate + AMP (R11319, EC 2.7.4.3). Catalysed by adenylate kinase: ADK1 (PVL30_005521).
- Thiamine => 4-Amino-5-hydroxymethyl-2-methylpyrimidine + 5-(2-Hydroxyethyl)-4-methylthiazole. Thiamine + H2O <=> 4-Amino-5-hydroxymethyl-2-methylpyrimidine + 5-(2-Hydroxyethyl)-4-methylthiazole + H+ (R02133, EC 3.5.99.2). Catalysed by hydroxymethylpyrimidine/phosphomethylpyrimidine kinase / thiaminase: THI20.
- 4-Amino-5-aminomethyl-2-methylpyrimidine => 4-Amino-5-hydroxymethyl-2-methylpyrimidine. 4-Amino-5-aminomethyl-2-methylpyrimidine + H2O <=> 4-Amino-5-hydroxymethyl-2-methylpyrimidine + Ammonia (R09993, EC 3.5.99.2). Catalysed by hydroxymethylpyrimidine/phosphomethylpyrimidine kinase / thiaminase: THI20.
- [Enzyme]-cysteine + L-Cysteine => [Enzyme]-S-sulfanylcysteine. [Enzyme]-cysteine + L-Cysteine <=> [Enzyme]-S-sulfanylcysteine + L-Alanine (R07460, EC 2.8.1.7). Catalysed by cysteine desulfurase: NFS1 (PVL30_005087).
